Organism: Oryza meyeriana var. granulata

Inferred computationally, by protein orthology, from the curated rice pathway; names of forms and residue numbers follow that pathway's proteins.

Steps:

Step 1. ribose-phosphate diphosphokinase
Equation: ATP + R5P → AMP + PRPP
Location: cytosol
Enzyme or catalyst: ribose phosphate diphosphokinase, ribose phosphate diphosphokinase activity (EC 2.7.6.1)
Where:
  R5P = D-ribofuranose 5-phosphate(2-)
  PRPP = 5-O-phosphonato-alpha-D-ribofuranosyl diphosphate(5-)
  ribose phosphate diphosphokinase = any of Homologues of phosphoribosyl transferase (LOC_OS01G52530.1), Homologues of phosphoribosyl transferase (LOC_OS06G41360.1)
  Homologues of phosphoribosyl transferase (LOC_OS01G52530.1) = any of GrLcomp121930_c0_seq1, GrLcomp71299_c0_seq1
  Homologues of phosphoribosyl transferase (LOC_OS06G41360.1) = any of GrLcomp106237_c0_seq12, GrLcomp106237_c0_seq8, GrLcomp106237_c0_seq18, GrLcomp106237_c0_seq14, GrLcomp28817_c0_seq1, GrLcomp106237_c0_seq15, GrLcomp106237_c0_seq16, GrLcomp106237_c0_seq11, GrLcomp106237_c0_seq3, GrLcomp106416_c2_seq2, GrLcomp106237_c0_seq6, GrLcomp108290_c0_seq3, GrLcomp108290_c0_seq4, GrLcomp106237_c0_seq17, GrLcomp106237_c0_seq13, GrLcomp106237_c0_seq20, GrLcomp107354_c0_seq4, GrLcomp106237_c0_seq2, GrLcomp108290_c0_seq1, GrLcomp85159_c0_seq1, GrLcomp106237_c0_seq5, GrLcomp106237_c0_seq10, GrLcomp106237_c0_seq7, GrLcomp108290_c0_seq2, GrLcomp106237_c0_seq1, GrLcomp106237_c0_seq19, GrLcomp106237_c0_seq9, GrLcomp106237_c0_seq4

Members (30): GrLcomp106237_c0_seq1, GrLcomp106237_c0_seq10, GrLcomp106237_c0_seq11, GrLcomp106237_c0_seq12, GrLcomp106237_c0_seq13, GrLcomp106237_c0_seq14, GrLcomp106237_c0_seq15, GrLcomp106237_c0_seq16, GrLcomp106237_c0_seq17, GrLcomp106237_c0_seq18, GrLcomp106237_c0_seq19, GrLcomp106237_c0_seq2, GrLcomp106237_c0_seq20, GrLcomp106237_c0_seq3, GrLcomp106237_c0_seq4, GrLcomp106237_c0_seq5, GrLcomp106237_c0_seq6, GrLcomp106237_c0_seq7, GrLcomp106237_c0_seq8, GrLcomp106237_c0_seq9, GrLcomp106416_c2_seq2, GrLcomp107354_c0_seq4, GrLcomp108290_c0_seq1, GrLcomp108290_c0_seq2, GrLcomp108290_c0_seq3, GrLcomp108290_c0_seq4, GrLcomp121930_c0_seq1, GrLcomp28817_c0_seq1, GrLcomp71299_c0_seq1, GrLcomp85159_c0_seq1

Pathway: PRPP biosynthesis I
Plant Reactome R-OGR-1119278

Parent pathway: Nucleotide metabolism